Bordetella pertussis I475

Carbohydrate-active enzymes of this genome, by CAZy family (locus or protein name [GenBank protein]).
Taxonomy ID: 520
Lineage: cellular organisms; Bacteria; Pseudomonadati; Pseudomonadota; Betaproteobacteria; Burkholderiales; Alcaligenaceae; Bordetella
Glycoside Hydrolases (GH) in 20 proteins; GlycosylTransferases (GT) in 31 proteins; Carbohydrate Esterases (CE) in 2 proteins; Carbohydrate-Binding Modules (CBM) in 7 proteins

GH3 (1): RZ82_04465 [AMT66153.1]
GH13 (3): RZ82_07500 [AMT68835.1]; RZ82_07495 [AMT66665.1]; RZ82_07530 [AMT68836.1]
GH23 (2): RZ82_00160 [AMT65419.1]; RZ82_10470 [AMT68878.1]
GH23+CBM50+CBM50 (1): RZ82_11160 [AMT67279.1]
GH24 (1): RZ82_17990 [AMT68454.1]
GH31 (1): RZ82_08980 [AMT66914.1]
GH73 (1): RZ82_07250 (FlgJ) [AMT66624.1]
GH102 (1): RZ82_11430 [AMT67323.1]
GH103 (2): RZ82_19230 [AMT68671.1]; RZ82_05285 [AMT66285.1]
GHnc (3): RZ82_04810 [AMT66207.1]; RZ82_11840 [AMT67386.1]; RZ82_03030 [AMT65917.1]
GT2 (5): RZ82_06055 [AMT66413.1]; RZ82_11275 [AMT67295.1]; RZ82_02550 (fragment) [AMT68761.1]; RZ82_03500 [AMT65989.1]; RZ82_16550 [AMT68202.1]
GT4 (13): RZ82_13725 [AMT67717.1]; RZ82_06035 [AMT66409.1]; RZ82_10825 [AMT67224.1]; RZ82_10815 [AMT67222.1]; RZ82_14880 [AMT67914.1]; RZ82_02570 (TviE) [AMT65843.1]; RZ82_06065 [AMT66415.1]; RZ82_10425 [AMT67157.1]; RZ82_10835 [AMT67226.1]; RZ82_10820 [AMT67223.1]; RZ82_14895 [AMT67917.1]; RZ82_13440 [AMT67669.1]; RZ82_06050 [AMT66412.1]
GT9 (2): RZ82_14920 [AMT68938.1]; RZ82_06020 [AMT66406.1]
GT19 (1): RZ82_06990 [AMT66579.1]
GT28 (1): RZ82_10135 [AMT67112.1]
GT30 (1): RZ82_14925 [AMT67922.1]
GT51 (4): RZ82_19085 [AMT68645.1]; RZ82_08680 [AMT68855.1]; RZ82_13355 [AMT67655.1]; RZ82_16085 [AMT68120.1]
GT107+GT107 (1): RZ82_02595 [AMT65848.1]
GT119 (2): RZ82_10140 [AMT67113.1]; RZ82_16345 [AMT68165.1]
GT121 (1): RZ82_01715 [AMT65690.1]
CE4+GH153 (1): RZ82_03505 [AMT65990.1]
CE11 (1): RZ82_10105 [AMT67106.1]
CBM48+GH13 (3): RZ82_07515 [AMT66668.1]; RZ82_07505 [AMT66666.1]; RZ82_07510 [AMT66667.1]
CBM50 (3): RZ82_09615 [AMT67021.1]; RZ82_05405 [AMT66306.1]; RZ82_13530 [AMT67685.1]